Protein export - Borrelia sp. HM
KEGG pathway boq03060
Organism: Borrelia sp. HM (Prokaryotes > Bacteria > Spirochaetota > Borrelia)
Projected from a reference pathway through KEGG orthologs, so not all of it need apply to this organism.
Class: Genetic Information Processing > Folding, sorting and degradation

[Genes]
  secY (BKFM_00500): Protein translocase subunit SecY [K03076]
  secE (BKFM_00391): Protein translocase subunit SecE [K03073]
  BKFM_00060: hypothetical protein [K03075]
  secD (BKFM_00651): protein translocase subunit SecD [K03072]
  secF (BKFM_00652): Protein translocase subunit SecF [K03074]
  yajC (BKFM_00650): preprotein translocase subunit YajC [K03210]
  yidC (BKFM_00440): Membrane protein insertase YidC [K03217]
  secA (BKFM_00156): Protein translocase subunit SecA [K03070; EC 7.4.2.8]
  ffh (BKFM_00693): Signal recognition particle protein [K03106; EC 3.6.5.4]
  ftsY (BKFM_00082): Signal recognition particle receptor FtsY [K03110]
  BKFM_00038: hypothetical protein [K03100; EC 3.4.21.89]
  BKFM_00039: hypothetical protein [K03100; EC 3.4.21.89]
  spsB (BKFM_00267): Signal peptidase IB [K03100; EC 3.4.21.89]
  lspA (BKFM_00472): Lipoprotein signal peptidase [K03101; EC 3.4.23.36]
